Valine, leucine and isoleucine degradation - Melaminivora jejuensis
KEGG pathway mje00280
Organism: Melaminivora jejuensis (Prokaryotes > Bacteria > Betaproteobacteria > Melaminivora)
Projected from a reference pathway through KEGG orthologs, so not all of it need apply to this organism.
Class: Metabolism > Amino acid metabolism

Leucine degradation, leucine => acetoacetate + acetyl-CoA (module M00036, complete in this genome)
Step 1: L-Leucine <=> 4-Methyl-2-oxopentanoate. L-Leucine + 2-Oxoglutarate <=> 4-Methyl-2-oxopentanoate + L-Glutamate (R01090, EC 2.6.1.42). Catalysed by branched-chain amino acid aminotransferase: LVC68_00855.
Step 2: 4-Methyl-2-oxopentanoate + Enzyme N6-(lipoyl)lysine => [Dihydrolipoyllysine-residue (2-methylpropanoyl)transferase] S-(3-methylbutanoyl)dihydrolipoyllysine. 4-Methyl-2-oxopentanoate + Thiamin diphosphate <=> 3-Methyl-1-hydroxybutyl-ThPP + CO2 (R07601, EC 1.2.4.4). Catalysed by 2-oxoisovalerate dehydrogenase E1 component subunit alpha: LVC68_14620; 2-oxoisovalerate dehydrogenase E1 component subunit beta: LVC68_14615. Then: 3-Methyl-1-hydroxybutyl-ThPP + Enzyme N6-(lipoyl)lysine <=> [Dihydrolipoyllysine-residue (2-methylpropanoyl)transferase] S-(3-methylbutanoyl)dihydrolipoyllysine + Thiamin diphosphate (R07602, EC 1.2.4.4). Catalysed by 2-oxoisovalerate dehydrogenase E1 component subunit alpha: LVC68_14620; 2-oxoisovalerate dehydrogenase E1 component subunit beta: LVC68_14615.
Step 3: [Dihydrolipoyllysine-residue (2-methylpropanoyl)transferase] S-(3-methylbutanoyl)dihydrolipoyllysine => 3-Methylbutanoyl-CoA + Enzyme N6-(dihydrolipoyl)lysine. 3-Methylbutanoyl-CoA + Enzyme N6-(dihydrolipoyl)lysine <=> CoA + [Dihydrolipoyllysine-residue (2-methylpropanoyl)transferase] S-(3-methylbutanoyl)dihydrolipoyllysine (R04097, EC 2.3.1.168). Catalysed by 2-oxoisovalerate dehydrogenase E2 component (dihydrolipoyl transacylase): LVC68_14610.
Step 4: Enzyme N6-(dihydrolipoyl)lysine => Enzyme N6-(lipoyl)lysine. Enzyme N6-(dihydrolipoyl)lysine + NAD+ <=> Enzyme N6-(lipoyl)lysine + NADH + H+ (R07618, EC 1.8.1.4). Catalysed by dihydrolipoyl dehydrogenase: lpdA (LVC68_06950), lpdA (LVC68_07870), LVC68_10110, lpdA (LVC68_14605).
Step 5: From the product of step 3: 3-Methylbutanoyl-CoA => 3-Methylcrotonyl-CoA. 3-Methylbutanoyl-CoA + FAD <=> 3-Methylcrotonyl-CoA + FADH2 (R04095, EC 1.3.8.4, 1.3.8.7). Catalysed by acyl-CoA dehydrogenase: LVC68_00325, LVC68_00525, LVC68_04885, LVC68_07170, LVC68_16675; isovaleryl-CoA dehydrogenase: LVC68_14770.
Step 6: 3-Methylcrotonyl-CoA => 3-Methylglutaconyl-CoA. ATP + 3-Methylcrotonyl-CoA + HCO3- <=> ADP + Orthophosphate + 3-Methylglutaconyl-CoA (R04138, EC 6.4.1.4). Catalysed by 3-methylcrotonyl-CoA carboxylase alpha subunit: LVC68_02770; 3-methylcrotonyl-CoA carboxylase beta subunit: LVC68_02755.
Step 7: 3-Methylglutaconyl-CoA <=> (S)-3-Hydroxy-3-methylglutaryl-CoA. (S)-3-Hydroxy-3-methylglutaryl-CoA <=> 3-Methylglutaconyl-CoA + H2O (R02085, EC 4.2.1.18). Catalysed by methylglutaconyl-CoA hydratase: LVC68_02760.
Step 8: (S)-3-Hydroxy-3-methylglutaryl-CoA => Acetoacetate. (S)-3-Hydroxy-3-methylglutaryl-CoA <=> Acetyl-CoA + Acetoacetate (R01360, EC 4.1.3.4). Catalysed by hydroxymethylglutaryl-CoA lyase: LVC68_02780.

Propanoyl-CoA metabolism, propanoyl-CoA => succinyl-CoA (module M00741, partly present)
Step 1: Propanoyl-CoA => (S)-Methylmalonyl-CoA. ATP + Propanoyl-CoA + HCO3- <=> ADP + Orthophosphate + (S)-Methylmalonyl-CoA (R01859, EC 6.4.1.3). Catalysed by propionyl-CoA carboxylase alpha subunit: LVC68_08790; propionyl-CoA carboxylase beta subunit: LVC68_08795; acetyl-CoA/propionyl-CoA/long-chain acyl-CoA carboxylase, biotin carboxylase, biotin carboxyl carrier protein: LVC68_04735.
Step 2: (S)-Methylmalonyl-CoA <=> (R)-Methylmalonyl-CoA. Reaction R02765. No gene is listed for this step.
Step 3: (R)-Methylmalonyl-CoA <=> Succinyl-CoA (R00833, EC 5.4.99.2). Catalysed by methylmalonyl-CoA mutase: scpA (LVC68_08815).

Further reactions
- 3-Methyl-2-oxobutanoic acid + Thiamin diphosphate => 2-Methyl-1-hydroxypropyl-ThPP. 3-Methyl-2-oxobutanoic acid + Thiamin diphosphate <=> 2-Methyl-1-hydroxypropyl-ThPP + CO2 (R07599, EC 1.2.4.4). Catalysed by 2-oxoisovalerate dehydrogenase E1 component subunit alpha: LVC68_14620; 2-oxoisovalerate dehydrogenase E1 component subunit beta: LVC68_14615.
- 2-Methyl-1-hydroxypropyl-ThPP + Enzyme N6-(lipoyl)lysine <=> [Dihydrolipoyllysine-residue (2-methylpropanoyl)transferase] S-(2-methylpropanoyl)dihydrolipoyllysine + Thiamin diphosphate (R07600, EC 1.2.4.4). Catalysed by 2-oxoisovalerate dehydrogenase E1 component subunit alpha: LVC68_14620; 2-oxoisovalerate dehydrogenase E1 component subunit beta: LVC68_14615.
- (S)-3-Methyl-2-oxopentanoic acid + Thiamin diphosphate => 2-Methyl-1-hydroxybutyl-ThPP. (S)-3-Methyl-2-oxopentanoic acid + Thiamin diphosphate <=> 2-Methyl-1-hydroxybutyl-ThPP + CO2 (R07603, EC 1.2.4.4). Catalysed by 2-oxoisovalerate dehydrogenase E1 component subunit alpha: LVC68_14620; 2-oxoisovalerate dehydrogenase E1 component subunit beta: LVC68_14615.
- Enzyme N6-(lipoyl)lysine + 2-Methyl-1-hydroxybutyl-ThPP => [Dihydrolipoyllysine-residue (2-methylpropanoyl)transferase] S-(2-methylbutanoyl)dihydrolipoyllysine + Thiamin diphosphate. 2-Methyl-1-hydroxybutyl-ThPP + Enzyme N6-(lipoyl)lysine <=> [Dihydrolipoyllysine-residue (2-methylpropanoyl)transferase] S-(2-methylbutanoyl)dihydrolipoyllysine + Thiamin diphosphate (R07604, EC 1.2.4.4). Catalysed by 2-oxoisovalerate dehydrogenase E1 component subunit alpha: LVC68_14620; 2-oxoisovalerate dehydrogenase E1 component subunit beta: LVC68_14615.
- [Dihydrolipoyllysine-residue (2-methylpropanoyl)transferase] S-(2-methylbutanoyl)dihydrolipoyllysine => (S)-2-Methylbutanoyl-CoA + Enzyme N6-(dihydrolipoyl)lysine. (S)-2-Methylbutanoyl-CoA + Enzyme N6-(dihydrolipoyl)lysine <=> CoA + [Dihydrolipoyllysine-residue (2-methylpropanoyl)transferase] S-(2-methylbutanoyl)dihydrolipoyllysine (R03174, EC 2.3.1.168). Catalysed by 2-oxoisovalerate dehydrogenase E2 component (dihydrolipoyl transacylase): LVC68_14610.
- (S)-2-Methylbutanoyl-CoA => 2-Methylbut-2-enoyl-CoA. (S)-2-Methylbutanoyl-CoA + Acceptor <=> 2-Methylbut-2-enoyl-CoA + Reduced acceptor (R03172, EC 1.3.8.1, 1.3.8.7). Catalysed by butyryl-CoA dehydrogenase: LVC68_02615; acyl-CoA dehydrogenase: LVC68_00325, LVC68_00525, LVC68_04885, LVC68_07170, LVC68_16675.
- 2-Methylbut-2-enoyl-CoA => (2S,3S)-3-Hydroxy-2-methylbutanoyl-CoA. (2S,3S)-3-Hydroxy-2-methylbutanoyl-CoA <=> 2-Methylbut-2-enoyl-CoA + H2O (R04204, EC 4.2.1.17). Catalysed by enoyl-CoA hydratase: LVC68_03265; 3-hydroxyacyl-CoA dehydrogenase / enoyl-CoA hydratase / 3-hydroxybutyryl-CoA epimerase: LVC68_04915.
- (2S,3S)-3-Hydroxy-2-methylbutanoyl-CoA <=> 2-Methylacetoacetyl-CoA. (2S,3S)-3-Hydroxy-2-methylbutanoyl-CoA + NAD+ <=> 2-Methylacetoacetyl-CoA + NADH + H+ (R04203, EC 1.1.1.35). Catalysed by 3-hydroxyacyl-CoA dehydrogenase / enoyl-CoA hydratase / 3-hydroxybutyryl-CoA epimerase: LVC68_04915.
- 2-Methylacetoacetyl-CoA => Propanoyl-CoA + Acetyl-CoA. Propanoyl-CoA + Acetyl-CoA <=> CoA + 2-Methylacetoacetyl-CoA (R00927, EC 2.3.1.16). Catalysed by acetyl-CoA acyltransferase: LVC68_14180.
- Acetyl-CoA <=> Acetoacetyl-CoA. 2 Acetyl-CoA <=> CoA + Acetoacetyl-CoA (R00238, EC 2.3.1.16, 2.3.1.9). Catalysed by acetyl-CoA C-acetyltransferase: LVC68_02865, LVC68_04920, LVC68_06420, LVC68_06660, LVC68_09090, LVC68_14755; acetyl-CoA acyltransferase: LVC68_14180.
- [Dihydrolipoyllysine-residue (2-methylpropanoyl)transferase] S-(2-methylpropanoyl)dihydrolipoyllysine => 2-Methylpropanoyl-CoA + Enzyme N6-(dihydrolipoyl)lysine. 2-Methylpropanoyl-CoA + Enzyme N6-(dihydrolipoyl)lysine <=> CoA + [Dihydrolipoyllysine-residue (2-methylpropanoyl)transferase] S-(2-methylpropanoyl)dihydrolipoyllysine (R02662, EC 2.3.1.168). Catalysed by 2-oxoisovalerate dehydrogenase E2 component (dihydrolipoyl transacylase): LVC68_14610.
- 2-Methylpropanoyl-CoA => 2-Methylprop-2-enoyl-CoA. 2-Methylpropanoyl-CoA + Acceptor <=> 2-Methylprop-2-enoyl-CoA + Reduced acceptor (R02661, EC 1.3.8.1, 1.3.8.7). Catalysed by butyryl-CoA dehydrogenase: LVC68_02615; acyl-CoA dehydrogenase: LVC68_00325, LVC68_00525, LVC68_04885, LVC68_07170, LVC68_16675.
- 2-Methylprop-2-enoyl-CoA => (S)-3-Hydroxyisobutyryl-CoA. 2-Methylprop-2-enoyl-CoA + H2O <=> (S)-3-Hydroxyisobutyryl-CoA (R04224, EC 4.2.1.17). Catalysed by enoyl-CoA hydratase: LVC68_03265; 3-hydroxyacyl-CoA dehydrogenase / enoyl-CoA hydratase / 3-hydroxybutyryl-CoA epimerase: LVC68_04915.
- (S)-3-Hydroxyisobutyrate <=> (S)-Methylmalonate semialdehyde. (S)-3-Hydroxyisobutyrate + NAD+ <=> (S)-Methylmalonate semialdehyde + NADH + H+ (R05066, EC 1.1.1.31). Catalysed by 3-hydroxyisobutyrate dehydrogenase: mmsB (LVC68_07600), LVC68_01955.
- (S)-Methylmalonate semialdehyde => Methylmalonate. (S)-Methylmalonate semialdehyde + NAD+ + H2O <=> Methylmalonate + NADH + H+ (R03869, EC 1.2.1.3). Catalysed by aldehyde dehydrogenase (NAD+): LVC68_07075.
- Methylmalonate => (R)-Methylmalonyl-CoA. Methylmalonate + CoA + ATP <=> (R)-Methylmalonyl-CoA + AMP + Diphosphate (R03383, EC 6.2.1.-). Catalysed by malonyl-CoA/methylmalonyl-CoA synthetase: LVC68_06050.
- 3-Methylcrotonyl-CoA <=> 3-Hydroxyisovaleryl-CoA. 3-Hydroxyisovaleryl-CoA <=> 3-Methylcrotonyl-CoA + H2O (R04137, EC 4.2.1.17). Catalysed by enoyl-CoA hydratase: LVC68_03265; 3-hydroxyacyl-CoA dehydrogenase / enoyl-CoA hydratase / 3-hydroxybutyryl-CoA epimerase: LVC68_04915.
- Acetoacetate <=> Acetoacetyl-CoA. Succinyl-CoA + Acetoacetate <=> Succinate + Acetoacetyl-CoA (R00410, EC 2.8.3.5). Catalysed by 3-oxoacid CoA-transferase subunit A: LVC68_08230; 3-oxoacid CoA-transferase subunit B: LVC68_08235.
- Acetoacetate => Acetoacetyl-CoA. ATP + Acetoacetate + CoA <=> AMP + Diphosphate + Acetoacetyl-CoA (R01357, EC 6.2.1.16). Catalysed by acetoacetyl-CoA synthetase: LVC68_16665.
- L-Valine <=> 3-Methyl-2-oxobutanoic acid. L-Valine + 2-Oxoglutarate <=> 3-Methyl-2-oxobutanoic acid + L-Glutamate (R01214, EC 2.6.1.42). Catalysed by branched-chain amino acid aminotransferase: LVC68_00855.
- 2-Methyl-3-oxopropanoate => Propanoyl-CoA. 2-Methyl-3-oxopropanoate + CoA + NAD+ <=> Propanoyl-CoA + CO2 + NADH + H+ (R00922, EC 1.2.1.27). Catalysed by malonate-semialdehyde dehydrogenase (acetylating) / methylmalonate-semialdehyde dehydrogenase: LVC68_07610.
- L-Isoleucine <=> (S)-3-Methyl-2-oxopentanoic acid. L-Isoleucine + 2-Oxoglutarate <=> (S)-3-Methyl-2-oxopentanoic acid + L-Glutamate (R02199, EC 2.6.1.42). Catalysed by branched-chain amino acid aminotransferase: LVC68_00855.
- L-3-Aminoisobutanoate <=> (S)-Methylmalonate semialdehyde. L-Alanine + (S)-Methylmalonate semialdehyde <=> Pyruvate + L-3-Aminoisobutanoate (R04187, EC 2.6.1.18). Catalysed by beta-alanine--pyruvate transaminase: LVC68_15930.

Modules complete in this genome
- Leucine degradation, leucine => acetoacetate + acetyl-CoA (M00036)
